Path2Models BMID000000140895: Selenocompound metabolism
Organism: Caldicellulosiruptor kristjanssonii (strain ATCC 700853 / DSM 12137 / I77R1B)
7 reactions and 11 genes.
The model assigns no subsystems; reactions are grouped by the KEGG pathway of their KEGG reaction, so a group may be only a fragment of its pathway. Arrows are two-way because the pipeline did not curate directions.

1. Hydrogen selenide:NADP+ oxidoreductase (MNXR15372_i), EC 1.8.1.2, 1.8.1.9
   2 H(+) + 3 H2O + 3 NADP(+) + hydrogen selenide <=> 5 H(+) + selenous acid + 3 NADPH  (intracellular)
   Genes: Calkr_0069

2. R09367 (MNXR61124_i)
   H(+) + selenous acid + 4 glutathione <=> glutathione disulfide(2-) + 3 H2O + selenodiglutathione(2-)  (intracellular)

3. ATP:selenate adenylyltransferase (MNXR55908_i), EC 2.7.7.4
   2 H(+) + selenic acid + ATP <=> 2 H(+) + diphosphate(3-) + adenosine 5'-phosphoselenate  (intracellular)
   Genes: Calkr_1176 or Calkr_1177 or MetaCyc_GI3P_1202_MONOMER or MetaCyc_GI3P_1946_MONOMER

4. Selenomethionine:tRNAMet ligase (AMP-forming) (MNXR59708_i), EC 6.1.1.10
   diphosphate(3-) + AMP + Sem-tRNA(Met) <=> L-selenomethionine + ATP + tRNA(Met)  (intracellular)
   Genes: Calkr_0268

5. 5-methyltetrahydropteroyltri-L-glutamate:L-selenohomocysteine Se-methyltransferase (MNXR61122_i), EC 2.1.1.13, 2.1.1.14
   5 H(+) + L-selenomethionine + tetrahydropteroyltri-L-glutamate(4-) <=> 5 H(+) + selenohomocysteine + 5-methyltetrahydropteroyltri-L-glutamate(4-)  (intracellular)
   Genes: Calkr_0284 or Calkr_1967 or Calkr_2186 or MetaCyc_GI3P_2239_MONOMER

6. Selenocystathionine L-homocysteine-lyase (deaminating) (MNXR15847_i), EC 4.4.1.8
   2 H(+) + NH4(+) + pyruvate + selenohomocysteine <=> 2 H(+) + L-selenocystathionine + H2O  (intracellular)
   Genes: MetaCyc_GI3P_2120_MONOMER

7. methaneselenol:NADP+ oxidoreductase (MNXR61128_i), EC 1.8.1.9
   2 H2O + 2 NADP(+) + methylselenol <=> 2 H(+) + Methylselenic acid + 2 NADPH  (intracellular)
   Genes: Calkr_0069